# RNA biosynthesis > RNA polymerase II-dependent transcription > transcription initiation > TFIIe basal transcription factor heterodimer

Organism: Oryza sativa ssp. japonica
Source: MapMan bin assignment (PLAZA 5.0)

RNA biosynthesis > RNA polymerase II-dependent transcription > transcription initiation > TFIIe basal transcription factor heterodimer > subunit alpha (5):
- LOC107277854 (uncharacterized LOC107277854)
- LOC107278090 (uncharacterized LOC107278090)
- LOC4345330 (uncharacterized LOC4345330)
- LOC4349720 (transcription initiation factor IIE subunit alpha)
- LOC9270379 (uncharacterized LOC9270379)

RNA biosynthesis > RNA polymerase II-dependent transcription > transcription initiation > TFIIe basal transcription factor heterodimer > subunit beta (2):
LOC4348554, LOC4331801

Identifier: 15.3.3.3
Parent bin: RNA biosynthesis > RNA polymerase II-dependent transcription > transcription initiation
Child terms with annotated genes: RNA biosynthesis > RNA polymerase II-dependent transcription > transcription initiation > TFIIe basal transcription factor heterodimer > subunit alpha (5); RNA biosynthesis > RNA polymerase II-dependent transcription > transcription initiation > TFIIe basal transcription factor heterodimer > subunit beta (2)
